Organism: Candidatus Macondimonas diazotrophica. Proteins placed by automatic annotation (unreviewed entries).

Sub-pathway: dUMP from dCTP (dUTP route)
Step 1 of 2: dCTP deaminase (EC 3.5.4.13). Genes: dcd (E4680_03495, A0A4Z0FCS6)
  dCTP + H2O + H(+) = dUTP + NH4(+) [RHEA:22680]
Step 2 of 2: dUTP diphosphatase (EC 3.6.1.23). Genes: dut (E4680_13425, A0A4Z0F7L8), dut (E4680_02655, A0A4Z0FDZ5)
  dUTP + H2O = dUMP + diphosphate + H(+) [RHEA:10248]

Pathway: dUMP biosynthesis (pyrimidine metabolism) in Candidatus Macondimonas diazotrophica.
